A KEGG organism pathway
Organism: Pseudomonas canadensis (Prokaryotes > Bacteria > other Gammaproteobacteria > Pseudomonas)
The steps and any description are KEGG's general ones. This genome's genes are matched to them by orthology.

## Reactions
* Chorismate <=> Isochorismate (R01717, EC 5.4.4.2). Catalysed by salicylate biosynthesis isochorismate synthase: V6L78_19480.
* 2,3-Dihydroxybenzoate => Enterochelin. 6 ATP + 3 2,3-Dihydroxybenzoate + 3 L-Serine <=> Enterochelin + 6 AMP + 6 Diphosphate (R07644, EC 6.3.2.14). Catalysed by enterobactin synthetase component D / holo-[acyl-carrier protein] synthase: V6L78_10885; 2,3-dihydroxybenzoate---[aryl-carrier protein] ligase: V6L78_19465.
* Isochorismate => Salicylate. Isochorismate <=> Salicylate + Pyruvate (R06602, EC 4.2.99.21). Catalysed by isochorismate pyruvate lyase: V6L78_07650, V6L78_19475.

## Other genes on the map
* /: holo-[acyl-carrier protein] synthase [EC:6.3.2.14 2.7.8.7]
* V6L78_19420: amino acid adenylation domain-containing protein [K12240; EC 6.2.1.69]
* V6L78_19455: Gfo/Idh/MocA family oxidoreductase [K12241]

Name of this pathway: Biosynthesis of siderophore group nonribosomal peptides - Pseudomonas canadensis
KEGG pathway pcaa01053
Class: Metabolism > Metabolism of terpenoids and polyketides
